Lipoprotein biosynthesis (signal peptide cleavage) in Ramlibacter agri

Class: Protein modification. Proteins placed by automatic annotation (unreviewed entries).

Other members. Genes: lspA (HHL11_08175, A0A848H225)
